Fatty acid beta-oxidation in Desulfococcus multivorans DSM 2059

Class: Lipid metabolism. Proteins placed by automatic annotation (unreviewed entries).

Member: 3-hydroxyacyl-CoA dehydrogenase (EC 1.1.1.35). Genes: dsmv_0189 (S7UX74)
  a (3S)-3-hydroxyacyl-CoA + NAD(+) = a 3-oxoacyl-CoA + NADH + H(+) [RHEA:22432]
